Organism: Streptomyces cyaneogriseus subsp. noncyanogenus. Proteins placed by automatic annotation (unreviewed entries).

Member: glycine hydroxymethyltransferase (EC 2.1.2.1). Genes: glyA (TU94_20200, A0A0C5G091), glyA (TU94_22400, A0A0C5G6B6), glyA (TU94_23050, A0A0C5GAC1)
  (6R)-5,10-methylene-5,6,7,8-tetrahydrofolate + glycine + H2O = (6S)-5,6,7,8-tetrahydrofolate + L-serine [RHEA:15481]
Member: methylenetetrahydrofolate reductase (NADH) (EC 1.5.1.54); methylenetetrahydrofolate reductase [NAD(P)H] (EC 1.5.1.20). Genes: TU94_09105 (A0A0C5FP04)
  (6S)-5-methyl-5,6,7,8-tetrahydrofolate + NAD(+) = (6R)-5,10-methylene-5,6,7,8-tetrahydrofolate + NADH + H(+) [RHEA:19821]
Member: methylenetetrahydrofolate dehydrogenase (NADP(+)) (EC 1.5.1.5); methenyltetrahydrofolate cyclohydrolase (EC 3.5.4.9). Genes: folD (TU94_20040, A0A0C5G4A8)
  (6R)-5,10-methylene-5,6,7,8-tetrahydrofolate + NADP(+) = (6R)-5,10-methenyltetrahydrofolate + NADPH [RHEA:22812]
  (6R)-5,10-methenyltetrahydrofolate + H2O = (6R)-10-formyltetrahydrofolate + H(+) [RHEA:23700]

Pathway: tetrahydrofolate interconversion (one-carbon metabolism) in Streptomyces cyaneogriseus subsp. noncyanogenus.
